One subsystem of EMBL GEMs Rhodothermus profundi DSM 22212, a genome-scale metabolic model of Rhodothermus profundi DSM 22212: 6 reactions and 5 genes.
The model file names no subsystems; reactions are grouped by the subsystem or pathway that their identifiers have in BiGG, VMH, KEGG or MetaCyc, so a group may be only a fragment of its pathway.

1. Lysine oxygenase, EC 1.13.12.2
   L-Lysine + O2 -> CO2 + H+ + H2O + 5-Aminopentanamide  (cytosol)

2. APENTAMAH, EC 3.5.1.30
   H2O + 5-Aminopentanamide -> 5-Aminopentanoate + Ammonia  (cytosol)
   Genes: WP_072715025.1

3. 5-aminopentanoate:2-oxoglutarate aminotransferase, EC 2.6.1.48
   2-Oxoglutarate + 5-Aminopentanoate <-> L-Glutamate + 5-Oxopentanoate  (cytosol)

4. Glutarate-semialdehyde:NAD+ oxidoreductase, EC 1.2.1.20
   H2O + NAD+ + 5-Oxopentanoate -> 2 H+ + NADH + Glutarate  (cytosol)
   Genes: WP_072714125.1 or WP_072715359.1

5. Glutaryl-CoA synthetase, EC 6.2.1.6
   ATP + CoA + Glutarate -> ADP + Phosphate + Glutaryl-CoA  (cytosol)
   Genes: WP_072715620.1

6. Glutaryl-CoA dehydrogenase (citosol), EC 1.3.99.7
   FAD + H+ + Glutaryl-CoA -> Crotonoyl-CoA + CO2 + FADH2  (cytosol)
   Genes: WP_072715108.1

Genes: WP_072715025.1, WP_072715620.1, WP_072715108.1, WP_072714125.1, WP_072715359.1

Subsystem: Lysine metabolism